Organism: Rattus norvegicus (translated from human by orthology)
Evidence: text mining, prediction, high-throughput screens or automatic expansion of pathway diagrams; not curated as such by hand

Text-mined or predicted regulation:
1. Transcription factors without a cited paper, each regulates transcription of [this gene product]: A0A8I5ZMQ8, Fos, Gata2, Hnf4a, Tfap2c [PAZAR, DoRothEA confidence D]; Maff [ENCODE-proximal]

Target: Arl11
Identifier: Q5BK71
Protein name: ADP-ribosylation factor-like protein 11